CDP-diacylglycerol biosynthesis in Phyllobacterium myrsinacearum

Class: Phospholipid metabolism. Proteins placed by automatic annotation (unreviewed entries).

Sub-pathway: CDP-diacylglycerol from sn-glycerol 3-phosphate
Step 3 of 3: phosphatidate cytidylyltransferase (EC 2.7.7.41). Genes: C5750_06100 (A0A2S9JZJ7), FHW16_004090 (A0A839EUY8)
  a 1,2-diacyl-sn-glycero-3-phosphate + CTP + H(+) = a CDP-1,2-diacyl-sn-glycerol + diphosphate [RHEA:16229]
